Receptor: BRI1
Organism: Oryza sativa Japonica Group
Protein name: Brassinosteroid LRR receptor kinase BRI1

Ligands in cell-cell communication lists:
1. Os02g0794500: listed by PlantPhoneDB; from orthologs